A KEGG organism pathway
Organism: Acidovorax temperans (Prokaryotes > Bacteria > Betaproteobacteria > Acidovorax)
Projected from a reference pathway through KEGG orthologs, so not all of it need apply to this organism.

Reaction sequence 1
Step 1: alpha-D-Glucose => alpha-D-Glucose 6-phosphate. ATP + alpha-D-Glucose <=> ADP + alpha-D-Glucose 6-phosphate (R01786, EC 2.7.1.2). Catalysed by glucokinase: PQV96_16905.
Step 2: alpha-D-Glucose 6-phosphate <=> D-Fructose 6-phosphate (R13199, EC 5.3.1.9). Catalysed by glucose-6-phosphate isomerase: pgi (PQV96_16885).
Step 3: D-Fructose 6-phosphate => D-Fructose 1,6-bisphosphate. ATP + D-Fructose 6-phosphate <=> ADP + D-Fructose 1,6-bisphosphate (R00756, EC 2.7.1.11). Catalysed by 6-phosphofructokinase 2: PQV96_01725.
Step 4: D-Fructose 1,6-bisphosphate <=> Glycerone phosphate + D-Glyceraldehyde 3-phosphate (R01068, EC 4.1.2.13). Catalysed by fructose-bisphosphate aldolase, class II: fba (PQV96_01200), fba (PQV96_21960).
Step 5: Glycerone phosphate <=> D-Glyceraldehyde 3-phosphate. D-Glyceraldehyde 3-phosphate <=> Glycerone phosphate (R01015, EC 5.3.1.1). Catalysed by triosephosphate isomerase (TIM): tpiA (PQV96_04515).
Step 6: D-Glyceraldehyde 3-phosphate <=> 3-Phospho-D-glyceroyl phosphate. D-Glyceraldehyde 3-phosphate + Orthophosphate + NAD+ <=> 3-Phospho-D-glyceroyl phosphate + NADH + H+ (R01061, EC 1.2.1.12, 1.2.1.59). Catalysed by glyceraldehyde 3-phosphate dehydrogenase (phosphorylating): gap (PQV96_01150), gap (PQV96_21970); glyceraldehyde-3-phosphate dehydrogenase (NAD(P)+) (phosphorylating): PQV96_02145. Alternatively: D-Glyceraldehyde 3-phosphate + Orthophosphate + NADP+ <=> 3-Phospho-D-glyceroyl phosphate + NADPH + H+ (R01063, EC 1.2.1.59). Catalysed by glyceraldehyde-3-phosphate dehydrogenase (NAD(P)+) (phosphorylating): PQV96_02145.
Step 7: 3-Phospho-D-glyceroyl phosphate <=> 3-Phospho-D-glycerate. ATP + 3-Phospho-D-glycerate <=> ADP + 3-Phospho-D-glyceroyl phosphate (R01512, EC 2.7.2.3). Catalysed by phosphoglycerate kinase: PQV96_00510, PQV96_21965.
Step 8: 3-Phospho-D-glycerate <=> 2-Phospho-D-glycerate. 2-Phospho-D-glycerate <=> 3-Phospho-D-glycerate (R01518, EC 5.4.2.11). Catalysed by 2,3-bisphosphoglycerate-dependent phosphoglycerate mutase: gpmA (PQV96_15360); 2,3-bisphosphoglycerate-dependent phosphoglycerate mutase: PQV96_15125, PQV96_17930.
Step 9: 2-Phospho-D-glycerate <=> Phosphoenolpyruvate. 2-Phospho-D-glycerate <=> Phosphoenolpyruvate + H2O (R00658, EC 4.2.1.11). Catalysed by enolase 1/2/3: eno (PQV96_04770).
Step 10: Phosphoenolpyruvate => Pyruvate. ATP + Pyruvate <=> ADP + Phosphoenolpyruvate (R00200, EC 2.7.1.40). Catalysed by pyruvate kinase: pyk (PQV96_01180).

Reaction sequence 2
Step 1: Oxaloacetate => Phosphoenolpyruvate. GTP + Oxaloacetate <=> GDP + Phosphoenolpyruvate + CO2 (R00431, EC 4.1.1.32). Catalysed by phosphoenolpyruvate carboxykinase (GTP): PQV96_20420. Alternatively: ITP + Oxaloacetate <=> IDP + Phosphoenolpyruvate + CO2 (R00726, EC 4.1.1.32). Catalysed by phosphoenolpyruvate carboxykinase (GTP): PQV96_20420.
Step 2: Phosphoenolpyruvate <=> 2-Phospho-D-glycerate. Reaction R00658 (eno), as in step 9 of reaction sequence 1.
Step 3: 2-Phospho-D-glycerate <=> 3-Phospho-D-glycerate. Reaction R01518 (gpmA, PQV96_15125, PQV96_17930), as in step 8 of reaction sequence 1.
Step 4: 3-Phospho-D-glycerate <=> 3-Phospho-D-glyceroyl phosphate. Reaction R01512 (PQV96_00510, PQV96_21965), as in step 7 of reaction sequence 1.
Step 5: 3-Phospho-D-glyceroyl phosphate <=> D-Glyceraldehyde 3-phosphate. Reaction R01061 (gap, PQV96_02145), as in step 6 of reaction sequence 1. Alternatively: Reaction R01063 (PQV96_02145), as in step 6 of reaction sequence 1.
Step 6: D-Glyceraldehyde 3-phosphate <=> Glycerone phosphate. Reaction R01015 (tpiA), as in step 5 of reaction sequence 1.
Step 7: Glycerone phosphate + D-Glyceraldehyde 3-phosphate <=> D-Fructose 1,6-bisphosphate. Reaction R01068 (fba), as in step 4 of reaction sequence 1.
Step 8: D-Fructose 1,6-bisphosphate => D-Fructose 6-phosphate. D-Fructose 1,6-bisphosphate + H2O <=> D-Fructose 6-phosphate + Orthophosphate (R00762, EC 3.1.3.11). Catalysed by fructose-1,6-bisphosphatase I / sedoheptulose-1,7-bisphosphatase: PQV96_21990; fructose-1,6-bisphosphatase I: PQV96_07570.

Reaction sequence 3
Step 1: Pyruvate + Thiamin diphosphate => 2-(alpha-Hydroxyethyl)thiamine diphosphate. Pyruvate + Thiamin diphosphate <=> 2-(alpha-Hydroxyethyl)thiamine diphosphate + CO2 (R00014, EC 1.2.4.1). Catalysed by pyruvate dehydrogenase E1 component: aceE (PQV96_08885), mdeB (PQV96_12085).
Step 2: 2-(alpha-Hydroxyethyl)thiamine diphosphate + Enzyme N6-(lipoyl)lysine <=> [Dihydrolipoyllysine-residue acetyltransferase] S-acetyldihydrolipoyllysine + Thiamin diphosphate (R03270, EC 1.2.4.1). Catalysed by pyruvate dehydrogenase E1 component: aceE, mdeB.
Step 3: [Dihydrolipoyllysine-residue acetyltransferase] S-acetyldihydrolipoyllysine <=> Acetyl-CoA + Enzyme N6-(dihydrolipoyl)lysine. Acetyl-CoA + Enzyme N6-(dihydrolipoyl)lysine <=> CoA + [Dihydrolipoyllysine-residue acetyltransferase] S-acetyldihydrolipoyllysine (R02569, EC 2.3.1.12). Catalysed by pyruvate dehydrogenase E2 component (dihydrolipoyllysine-residue acetyltransferase): aceF (PQV96_08890).
- Alternative to steps 1-3: Pyruvate => Acetyl-CoA. Pyruvate + CoA + NAD+ <=> Acetyl-CoA + CO2 + NADH + H+ (R00209, EC 1.2.1.104). Catalysed by pyruvate dehydrogenase E1 component: aceE, mdeB; dihydrolipoyl dehydrogenase: lpdA (PQV96_08895), PQV96_10755, lpdA (PQV96_11065); pyruvate dehydrogenase E2 component (dihydrolipoyllysine-residue acetyltransferase): aceF.
Step 4: Enzyme N6-(dihydrolipoyl)lysine <=> Enzyme N6-(lipoyl)lysine. Enzyme N6-(dihydrolipoyl)lysine + NAD+ <=> Enzyme N6-(lipoyl)lysine + NADH + H+ (R07618, EC 1.8.1.4). Catalysed by dihydrolipoyl dehydrogenase: lpdA, PQV96_10755.

Further reactions
- alpha-D-Glucose <=> beta-D-Glucose (R01602, EC 5.1.3.3). Catalysed by aldose 1-epimerase: PQV96_04180.
- beta-D-Glucose => beta-D-Glucose 6-phosphate. ATP + beta-D-Glucose <=> ADP + beta-D-Glucose 6-phosphate (R01600, EC 2.7.1.2). Catalysed by glucokinase: PQV96_16905.
- alpha-D-Glucose 6-phosphate <=> beta-D-Glucose 6-phosphate (R02739, EC 5.3.1.9). Catalysed by glucose-6-phosphate isomerase: pgi.
- alpha-D-Glucose 6-phosphate <=> beta-D-Fructose 6-phosphate (R02740, EC 5.3.1.9). Catalysed by glucose-6-phosphate isomerase: pgi.
- Pyruvate <=> Phosphoenolpyruvate. ATP + Pyruvate + H2O <=> AMP + Phosphoenolpyruvate + Orthophosphate (R00199, EC 2.7.9.2). Catalysed by pyruvate, water dikinase: ppsA (PQV96_05040).
- Acetate => Acetyl-CoA. ATP + Acetate + CoA <=> AMP + Diphosphate + Acetyl-CoA (R00235, EC 6.2.1.1). Catalysed by acetyl-CoA synthetase: acs (PQV96_08090).
- Acetaldehyde <=> Acetate. Acetaldehyde + NAD+ + H2O <=> Acetate + NADH + H+ (R00710, EC 1.2.1.3). Catalysed by aldehyde dehydrogenase (NAD+): PQV96_10345.
- Acetaldehyde <=> Acetate. Acetaldehyde + NADP+ + H2O <=> Acetate + NADPH + H+ (R00711, EC 1.2.1.-). Catalysed by aldehyde dehydrogenase: PQV96_00550.
- Ethanol <=> Acetaldehyde. Ethanol + NAD+ <=> Acetaldehyde + NADH + H+ (R00754, EC 1.1.1.1). Catalysed by S-(hydroxymethyl)glutathione dehydrogenase / alcohol dehydrogenase: PQV96_12495; alcohol dehydrogenase, propanol-preferring: PQV96_11860; alcohol dehydrogenase: yiaY (PQV96_00545).

The pathway described above: Glycolysis / Gluconeogenesis - Acidovorax temperans
KEGG pathway atem00010
Class: Metabolism > Carbohydrate metabolism

Modules complete in this genome
- Glycolysis, core module involving three-carbon compounds (M00002)
- Gluconeogenesis, oxaloacetate => fructose-6P (M00003)
- Glycolysis (Embden-Meyerhof pathway), glucose => pyruvate (M00001)
- Pyruvate oxidation, pyruvate => acetyl-CoA (M00307)
